Protoheme biosynthesis in Golovinomyces cichoracearum

Class: Porphyrin-containing compound metabolism. Proteins placed by automatic annotation (unreviewed entries).

Sub-pathway: protoheme from protoporphyrin-IX
Step 1 of 1: protoporphyrin ferrochelatase (EC 4.98.1.1). Genes: GcM3_013027 (A0A420J9M9)
  heme b + 2 H(+) = protoporphyrin IX + Fe(2+) [RHEA:22584]
